Flagellar assembly - Qipengyuania soli
KEGG pathway qso02040
Organism: Qipengyuania soli (Prokaryotes > Bacteria > Alphaproteobacteria > Qipengyuania)
Derived from the reference map by orthology, which does not show that the pathway is active here.
Class: Cellular Processes > Cell motility

Genes
  rpoD (IRL76_05105): RNA polymerase sigma factor RpoD [K03086]
  rpoN (IRL76_11775): RNA polymerase factor sigma-54 [K03092]
